Cysteine and methionine metabolism - Pasteurellaceae bacterium NI1060
KEGG pathway pban00270
Organism: Pasteurellaceae bacterium NI1060 (Prokaryotes > Bacteria > other Gammaproteobacteria > unclassified Pasteurellaceae)
The steps and any description are KEGG's general ones. This genome's genes are matched to them by orthology.
Only part of this genome's gene assignments is listed here.
Class: Metabolism > Amino acid metabolism

[Methionine biosynthesis, aspartate => homoserine => methionine (module M00017, complete in this genome)]
(1) L-Aspartate => 4-Phospho-L-aspartate. ATP + L-Aspartate <=> ADP + 4-Phospho-L-aspartate (R00480, EC 2.7.2.4). Catalysed by aspartate kinase: AC062_0112; bifunctional aspartokinase / homoserine dehydrogenase 1: AC062_0497.
(2) 4-Phospho-L-aspartate => L-Aspartate 4-semialdehyde. L-Aspartate 4-semialdehyde + Orthophosphate + NADP+ <=> 4-Phospho-L-aspartate + NADPH + H+ (R02291, EC 1.2.1.11). Catalysed by aspartate-semialdehyde dehydrogenase: AC062_0813.
(3) L-Aspartate 4-semialdehyde <=> L-Homoserine. L-Homoserine + NAD+ <=> L-Aspartate 4-semialdehyde + NADH + H+ (R01773, EC 1.1.1.3). Catalysed by bifunctional aspartokinase / homoserine dehydrogenase 1: AC062_0497. Alternatively: L-Homoserine + NADP+ <=> L-Aspartate 4-semialdehyde + NADPH + H+ (R01775, EC 1.1.1.3). Catalysed by bifunctional aspartokinase / homoserine dehydrogenase 1: AC062_0497.
(4) L-Homoserine <=> O-Succinyl-L-homoserine. Succinyl-CoA + L-Homoserine <=> CoA + O-Succinyl-L-homoserine (R01777, EC 2.3.1.46). Catalysed by homoserine O-acetyltransferase/O-succinyltransferase: AC062_0110.
(5) O-Succinyl-L-homoserine => L-Cystathionine. O-Succinyl-L-homoserine + L-Cysteine <=> L-Cystathionine + Succinate (R03260, EC 2.5.1.48). Catalysed by cystathionine gamma-synthase: AC062_1932.
(6) From the product of step 3: L-Homoserine => O-Phospho-L-homoserine. ATP + L-Homoserine <=> ADP + O-Phospho-L-homoserine (R01771, EC 2.7.1.39). Catalysed by homoserine kinase: AC062_0496.
(7) O-Phospho-L-homoserine => L-Cystathionine. Reaction R13363.
(8) L-Cystathionine => L-Homocysteine. L-Cystathionine + H2O <=> L-Homocysteine + Ammonia + Pyruvate (R01286, EC 4.4.1.13). Catalysed by cysteine-S-conjugate beta-lyase: AC062_1947.
(9) L-Homocysteine => L-Methionine. 5-Methyltetrahydrofolate + L-Homocysteine <=> Tetrahydrofolate + L-Methionine (R00946, EC 2.1.1.13). Catalysed by 5-methyltetrahydrofolate--homocysteine methyltransferase: AC062_0621. Alternatively: 5-Methyltetrahydropteroyltri-L-glutamate + L-Homocysteine <=> Tetrahydropteroyltri-L-glutamate + L-Methionine (R04405, EC 2.1.1.14). Catalysed by 5-methyltetrahydropteroyltriglutamate--homocysteine methyltransferase: AC062_2328.

[Cysteine biosynthesis, serine => cysteine (module M00021, complete in this genome)]
(1) L-Serine <=> O-Acetyl-L-serine. L-Serine + Acetyl-CoA <=> O-Acetyl-L-serine + CoA (R00586, EC 2.3.1.30). Catalysed by serine O-acetyltransferase: AC062_0961.
(2) O-Acetyl-L-serine + Hydrogen sulfide => L-Cysteine. O-Acetyl-L-serine + Hydrogen sulfide <=> L-Cysteine + Acetate (R00897, EC 2.5.1.47). Catalysed by cysteine synthase: AC062_0719.

[Methionine degradation (module M00035, partly present)]
(1) L-Methionine => S-Adenosyl-L-methionine. Orthophosphate + Diphosphate + S-Adenosyl-L-methionine <=> ATP + L-Methionine + H2O (R00177, EC 2.5.1.6). Catalysed by S-adenosylmethionine synthetase: AC062_1990.
(2) S-Adenosyl-L-methionine => S-Adenosyl-L-homocysteine. S-Adenosyl-L-methionine + DNA cytosine <=> S-Adenosyl-L-homocysteine + 5-Methylcytosine in DNA (R04858, EC 2.1.1.37). Catalysed by DNA (cytosine-5)-methyltransferase 1: AC062_0680.
(3) S-Adenosyl-L-homocysteine => L-Homocysteine. Reaction R00192.
(4) L-Serine + L-Homocysteine => L-Cystathionine. Reaction R01290.

[Further reactions]
- 5'-Methylthioadenosine => 5-Methylthio-D-ribose. 5'-Methylthioadenosine + H2O <=> Adenine + 5-Methylthio-D-ribose (R01401, EC 3.2.2.9). Catalysed by adenosylhomocysteine nucleosidase: AC062_2071.
- 5'-Methylthioadenosine => S-Methyl-5-thio-D-ribose 1-phosphate. 5'-Methylthioadenosine + Orthophosphate <=> Adenine + S-Methyl-5-thio-D-ribose 1-phosphate (R01402, EC 2.4.2.28). Catalysed by purine-nucleoside/S-methyl-5'-thioadenosine phosphorylase / adenosine deaminase: AC062_0671.
- S-Adenosyl-L-homocysteine => S-Ribosyl-L-homocysteine. S-Adenosyl-L-homocysteine + H2O <=> S-Ribosyl-L-homocysteine + Adenine (R00194, EC 3.2.2.9). Catalysed by adenosylhomocysteine nucleosidase: AC062_2071.
- L-Homoserine => O-Acetyl-L-homoserine. Acetyl-CoA + L-Homoserine <=> CoA + O-Acetyl-L-homoserine (R01776, EC 2.3.1.31). Catalysed by homoserine O-acetyltransferase/O-succinyltransferase: AC062_0110.
- O-Acetyl-L-homoserine => L-Homocysteine. O-Acetyl-L-homoserine + Thiosulfate + Thioredoxin + H+ <=> L-Homocysteine + Sulfite + Thioredoxin disulfide + Acetate (R02026). Catalysed by cystathionine gamma-synthase: AC062_1932.
- O-Acetyl-L-homoserine => L-Cystathionine. O-Acetyl-L-homoserine + L-Cysteine <=> L-Cystathionine + Acetate (R03217, EC 2.5.1.48). Catalysed by cystathionine gamma-synthase: AC062_1932.
- O-Succinyl-L-homoserine => 2-Oxobutanoate. O-Succinyl-L-homoserine + H2O <=> 2-Oxobutanoate + Succinate + Ammonia (R00999, EC 2.5.1.48). Catalysed by cystathionine gamma-synthase: AC062_1932.
- 2-Oxobutanoate <=> (S)-2-Aminobutanoate. (S)-2-Aminobutanoate + 2-Oxoglutarate <=> 2-Oxobutanoate + L-Glutamate (R10991, EC 2.6.1.42). Catalysed by branched-chain amino acid aminotransferase: AC062_1978.
- O-Succinyl-L-homoserine => L-Homocysteine. O-Succinyl-L-homoserine + Hydrogen sulfide <=> L-Homocysteine + Succinate (R01288, EC 2.5.1.48). Catalysed by cystathionine gamma-synthase: AC062_1932.
- L-Cysteine <=> Pyruvate. L-Cysteine + H2O <=> Hydrogen sulfide + Pyruvate + Ammonia (R00782, EC 4.4.1.13). Catalysed by cysteine-S-conjugate beta-lyase: AC062_1947.
- 3-Sulfino-L-alanine => 3-Sulfinylpyruvate. 3-Sulfino-L-alanine + 2-Oxoglutarate <=> 3-Sulfinylpyruvate + L-Glutamate (R02619, EC 2.6.1.1). Catalysed by aspartate aminotransferase: AC062_2147.
- L-Cysteine <=> Mercaptopyruvate. L-Cysteine + 2-Oxoglutarate <=> Mercaptopyruvate + Glutamate (R00896, EC 2.6.1.1). Catalysed by aspartate aminotransferase: AC062_2147.
- L-Cysteate <=> 3-Sulfopyruvate. L-Cysteate + 2-Oxoglutarate <=> 3-Sulfopyruvate + L-Glutamate (R02433, EC 2.6.1.1). Catalysed by aspartate aminotransferase: AC062_2147.
- L-Cystine => Thiocysteine. L-Cystine + H2O <=> Pyruvate + Ammonia + Thiocysteine (R02408, EC 4.4.1.13). Catalysed by cysteine-S-conjugate beta-lyase: AC062_1947.
- L-Serine => Dehydroalanine. L-Serine <=> Dehydroalanine + H2O (R00590, EC 4.3.1.17). Catalysed by L-serine dehydratase: AC062_1755.
- O-Phospho-L-serine <=> 3-Phosphonooxypyruvate. O-Phospho-L-serine + 2-Oxoglutarate <=> 3-Phosphonooxypyruvate + L-Glutamate (R04173, EC 2.6.1.52). Catalysed by phosphoserine aminotransferase: AC062_0180.
- 3-Phosphonooxypyruvate <=> 3-Phospho-D-glycerate. 3-Phospho-D-glycerate + NAD+ <=> 3-Phosphonooxypyruvate + NADH + H+ (R01513, EC 1.1.1.95). Catalysed by D-3-phosphoglycerate dehydrogenase / 2-oxoglutarate reductase: AC062_0834.
- O-Phospho-L-serine => L-Cysteine. O-Phospho-L-serine + Hydrogen sulfide <=> L-Cysteine + Orthophosphate (R07274, EC 2.5.1.47). Catalysed by cysteine synthase: AC062_0719.
- (2R)-3-Sulfolactate <=> 3-Sulfopyruvate. (2R)-3-Sulfolactate + NAD+ <=> 3-Sulfopyruvate + NADH + H+ (R07136, EC 1.1.1.37). Catalysed by malate dehydrogenase: AC062_2424.

[Modules complete in this genome]
- Cysteine biosynthesis, serine => cysteine (M00021)
- Methionine biosynthesis, aspartate => homoserine => methionine (M00017)
